Organism: Paracoccus haematequi. Proteins placed by automatic annotation (unreviewed entries).

Sub-pathway: 7,8-dihydroneopterin triphosphate from GTP
Step 1 of 1: GTP cyclohydrolase I (EC 3.5.4.16). Genes: folE2 (PARHAE_00816, A0A3S5D3V5)
  GTP + H2O = 7,8-dihydroneopterin 3'-triphosphate + formate + H(+) [RHEA:17473]

Pathway: 7,8-dihydroneopterin triphosphate biosynthesis (cofactor biosynthesis) in Paracoccus haematequi.
